# Cytoskeleton organisation > microtubular network > microtubule Tubulin heterodimer formation > gamma-Tubulin Ring Complex (gamma-TuRC) > component GCP3

Organism: Helianthus annuus
Source: MapMan bin assignment (PLAZA 5.0)

Genes assigned to this bin (2):
- HanXRQChr01g0010041
- HanXRQChr15g0491321

Identifier: 20.1.2.1.3
Parent bin: Cytoskeleton organisation > microtubular network > microtubule Tubulin heterodimer formation > gamma-Tubulin Ring Complex (gamma-TuRC)
